MapMan bin: Protein homeostasis > ubiquitin-proteasome system > N-degron pathways > Pro/N-degron pathway > GID ubiquitination complex > component RanBPM/GID1
Species: Lonicera japonica
Database: MapMan bin assignment (PLAZA 5.0)
Identifier: 19.2.1.3.1.1
Parent bin: Protein homeostasis > ubiquitin-proteasome system > N-degron pathways > Pro/N-degron pathway > GID ubiquitination complex

Genes assigned to this bin (1):
- Lj4C483G1
